# Lipopolysaccharide biosynthesis - Cellulomonas fengjieae
KEGG pathway cfen00540
Organism: Cellulomonas fengjieae (Prokaryotes > Bacteria > Actinomycetota > Cellulomonas)
Projected from a reference pathway through KEGG orthologs, so not all of it need apply to this organism.
Class: Metabolism > Glycan biosynthesis and metabolism

[Reactions]
- D-glycero-beta-D-manno-Heptose 7-phosphate => D-glycero-beta-D-manno-Heptose 1,7-bisphosphate. ATP + D-glycero-beta-D-manno-Heptose 7-phosphate <=> ADP + D-glycero-beta-D-manno-Heptose 1,7-bisphosphate (R05646, EC 2.7.1.167). Catalysed by D-beta-D-heptose 7-phosphate kinase / D-beta-D-heptose 1-phosphate adenosyltransferase: KG102_08180.
- D-glycero-beta-D-manno-Heptose 1-phosphate => ADP-D-glycero-beta-D-manno-heptose. ATP + D-glycero-beta-D-manno-Heptose 1-phosphate <=> Diphosphate + ADP-D-glycero-beta-D-manno-heptose (R05644, EC 2.7.7.70). Catalysed by D-beta-D-heptose 7-phosphate kinase / D-beta-D-heptose 1-phosphate adenosyltransferase: KG102_08180.
